5-phospho-alpha-D-ribose 1-diphosphate biosynthesis in Sporobacter termitidis DSM 10068

Class: Metabolic intermediate biosynthesis. Proteins placed by automatic annotation (unreviewed entries).

Sub-pathway: 5-phospho-alpha-D-ribose 1-diphosphate from D-ribose 5-phosphate (route I)
Step 1 of 1: ribose-phosphate diphosphokinase (EC 2.7.6.1). Genes: prs (SAMN02745823_00793, A0A1M5VF10)
  D-ribose 5-phosphate + ATP = 5-phospho-alpha-D-ribose 1-diphosphate + AMP + H(+) [RHEA:15609]
